Primary bile acid biosynthesis - Charadrius vociferus (killdeer)
KEGG pathway cvf00120
Organism: Charadrius vociferus (killdeer) (Eukaryotes > Animals > Birds > other Neoaves)
Genes are placed on KEGG's reference pathway by orthology. The organism may not use every step.
Class: Metabolism > Lipid metabolism

beta-Oxidation, peroxisome, tri/dihydroxycholestanoyl-CoA => choloyl/chenodeoxycholoyl-CoA (module M00862, complete in this genome):
(1) (25S)-3alpha,7alpha,12alpha-Trihydroxy-5beta-cholestan-26-oyl-CoA => (24E)-3alpha,7alpha,12alpha-Trihydroxy-5beta-cholest-24-enoyl-CoA. (25S)-3alpha,7alpha,12alpha-Trihydroxy-5beta-cholestan-26-oyl-CoA + Acceptor <=> (24E)-3alpha,7alpha,12alpha-Trihydroxy-5beta-cholest-24-enoyl-CoA + Reduced acceptor (R08735, EC 1.17.99.3). Catalysed by 3alpha,7alpha,12alpha-trihydroxy-5beta-cholestanoyl-CoA 24-hydroxylase: ACOX2 (104293064).
(2) (24E)-3alpha,7alpha,12alpha-Trihydroxy-5beta-cholest-24-enoyl-CoA => (24R,25R)-3alpha,7alpha,12alpha,24-Tetrahydroxy-5beta-cholestanoyl-CoA. (24R,25R)-3alpha,7alpha,12alpha,24-Tetrahydroxy-5beta-cholestanoyl-CoA <=> (24E)-3alpha,7alpha,12alpha-Trihydroxy-5beta-cholest-24-enoyl-CoA + H2O (R04813, EC 4.2.1.107). Catalysed by (3R)-3-hydroxyacyl-CoA dehydrogenase / 3a,7a,12a-trihydroxy-5b-cholest-24-enoyl-CoA hydratase / enoyl-CoA hydratase 2: HSD17B4 (104294213).
(3) (24R,25R)-3alpha,7alpha,12alpha,24-Tetrahydroxy-5beta-cholestanoyl-CoA => 3alpha,7alpha,12alpha-Trihydroxy-5beta-24-oxocholestanoyl-CoA. (24R,25R)-3alpha,7alpha,12alpha,24-Tetrahydroxy-5beta-cholestanoyl-CoA + NAD+ <=> 3alpha,7alpha,12alpha-Trihydroxy-5beta-24-oxocholestanoyl-CoA + NADH + H+ (R04812, EC 1.1.1.-). Catalysed by (3R)-3-hydroxyacyl-CoA dehydrogenase / 3a,7a,12a-trihydroxy-5b-cholest-24-enoyl-CoA hydratase / enoyl-CoA hydratase 2: HSD17B4.
(4) 3alpha,7alpha,12alpha-Trihydroxy-5beta-24-oxocholestanoyl-CoA => Choloyl-CoA. Propanoyl-CoA + Choloyl-CoA <=> CoA + 3alpha,7alpha,12alpha-Trihydroxy-5beta-24-oxocholestanoyl-CoA (R03719, EC 2.3.1.176). Catalysed by sterol carrier protein 2: SCP2 (104286247).
(5) New starting compound: (25S)-3alpha,7alpha-Dihydroxy-5beta-cholestanoyl-CoA => (24E)-3alpha,7alpha-Dihydroxy-5beta-cholest-24-enoyl-CoA. (25S)-3alpha,7alpha-Dihydroxy-5beta-cholestanoyl-CoA + Acceptor <=> (24E)-3alpha,7alpha-Dihydroxy-5beta-cholest-24-enoyl-CoA + Reduced acceptor (R08740, EC 1.17.99.3). Catalysed by 3alpha,7alpha,12alpha-trihydroxy-5beta-cholestanoyl-CoA 24-hydroxylase: ACOX2.
(6) (24E)-3alpha,7alpha-Dihydroxy-5beta-cholest-24-enoyl-CoA => (24R,25R)-3alpha,7alpha,24-Trihydroxy-5beta-cholestanoyl-CoA. (24E)-3alpha,7alpha-Dihydroxy-5beta-cholest-24-enoyl-CoA + H2O <=> (24R,25R)-3alpha,7alpha,24-Trihydroxy-5beta-cholestanoyl-CoA (R04809, EC 4.2.1.107). Catalysed by (3R)-3-hydroxyacyl-CoA dehydrogenase / 3a,7a,12a-trihydroxy-5b-cholest-24-enoyl-CoA hydratase / enoyl-CoA hydratase 2: HSD17B4.
(7) (24R,25R)-3alpha,7alpha,24-Trihydroxy-5beta-cholestanoyl-CoA => 3alpha,7alpha-Dihydroxy-5beta-24-oxocholestanoyl-CoA. (24R,25R)-3alpha,7alpha,24-Trihydroxy-5beta-cholestanoyl-CoA + NAD+ <=> 3alpha,7alpha-Dihydroxy-5beta-24-oxocholestanoyl-CoA + NADH + H+ (R04810, EC 1.1.1.-). Catalysed by (3R)-3-hydroxyacyl-CoA dehydrogenase / 3a,7a,12a-trihydroxy-5b-cholest-24-enoyl-CoA hydratase / enoyl-CoA hydratase 2: HSD17B4.
(8) 3alpha,7alpha-Dihydroxy-5beta-24-oxocholestanoyl-CoA => Chenodeoxycholoyl-CoA. Propanoyl-CoA + Chenodeoxycholoyl-CoA <=> CoA + 3alpha,7alpha-Dihydroxy-5beta-24-oxocholestanoyl-CoA (R04811, EC 2.3.1.176). Catalysed by sterol carrier protein 2: SCP2.

Bile acid biosynthesis, cholesterol => cholate/chenodeoxycholate (module M00104, partly present):
(1) Cholesterol => 7alpha-Hydroxycholesterol. Cholesterol + Oxygen + [Reduced NADPH---hemoprotein reductase] <=> 7alpha-Hydroxycholesterol + [Oxidized NADPH---hemoprotein reductase] + H2O (R01463, EC 1.14.14.23). Catalysed by cholesterol 7alpha-monooxygenase: 104293282.
(2) 7alpha-Hydroxycholesterol => 7alpha-Hydroxycholest-4-en-3-one. 7alpha-Hydroxycholesterol + NAD+ <=> 7alpha-Hydroxycholest-4-en-3-one + NADH + H+ (R04263, EC 1.1.1.181). Catalysed by cholest-5-ene-3beta,7alpha-diol 3beta-dehydrogenase: HSD3B7 (104286582).
(3) 7alpha-Hydroxycholest-4-en-3-one => 4-Cholesten-7alpha,12alpha-diol-3-one. 7alpha-Hydroxycholest-4-en-3-one + [Reduced NADPH---hemoprotein reductase] + Oxygen <=> 4-Cholesten-7alpha,12alpha-diol-3-one + [Oxidized NADPH---hemoprotein reductase] + H2O (R04826, EC 1.14.14.139). Catalysed by sterol 12-alpha-hydroxylase: 104282407.
(4) 4-Cholesten-7alpha,12alpha-diol-3-one => 7alpha,12alpha-Dihydroxy-5beta-cholestan-3-one. 7alpha,12alpha-Dihydroxy-5beta-cholestan-3-one + NADP+ <=> 4-Cholesten-7alpha,12alpha-diol-3-one + NADPH + H+ (R04823, EC 1.3.1.3). Catalysed by 3-oxo-5-beta-steroid 4-dehydrogenase: AKR1D1 (104288606).
(5) 7alpha,12alpha-Dihydroxy-5beta-cholestan-3-one => 3alpha,7alpha,12alpha-Trihydroxy-5beta-cholestane. Reaction R04824 or R04825. No gene is listed for this step.
(6) 3alpha,7alpha,12alpha-Trihydroxy-5beta-cholestane => 3alpha,7alpha,12alpha,26-Tetrahydroxy-5beta-cholestane. 3alpha,7alpha,12alpha-Trihydroxy-5beta-cholestane + Oxygen + 2 H+ + 2 Reduced adrenal ferredoxin <=> 3alpha,7alpha,12alpha,26-Tetrahydroxy-5beta-cholestane + H2O + 2 Oxidized adrenal ferredoxin (R04807, EC 1.14.15.15). Catalysed by cholestanetriol 26-monooxygenase: 104285520.
(7) 3alpha,7alpha,12alpha,26-Tetrahydroxy-5beta-cholestane <=> 3alpha,7alpha,12alpha-Trihydroxy-5beta-cholestan-26-al (R08759, EC 1.14.15.15). Catalysed by cholestanetriol 26-monooxygenase: 104285520.
(8) 3alpha,7alpha,12alpha-Trihydroxy-5beta-cholestan-26-al => 3alpha,7alpha,12alpha-Trihydroxy-5beta-cholestanoate. 3alpha,7alpha,12alpha-Trihydroxy-5beta-cholestan-26-al + Oxygen + 2 H+ + 2 Reduced adrenal ferredoxin <=> 3alpha,7alpha,12alpha-Trihydroxy-5beta-cholestanoate + H2O + 2 Oxidized adrenal ferredoxin (R08761, EC 1.14.15.15). Catalysed by cholestanetriol 26-monooxygenase: 104285520.
(9) 3alpha,7alpha,12alpha-Trihydroxy-5beta-cholestanoate => (25R)-3alpha,7alpha,12alpha-Trihydroxy-5beta-cholestan-26-oyl-CoA. Reaction R08733. No gene is listed for this step.
(10) (25R)-3alpha,7alpha,12alpha-Trihydroxy-5beta-cholestan-26-oyl-CoA <=> (25S)-3alpha,7alpha,12alpha-Trihydroxy-5beta-cholestan-26-oyl-CoA (R08734, EC 5.1.99.4). Catalysed by alpha-methylacyl-CoA racemase: AMACR (104295019).
(11) (25S)-3alpha,7alpha,12alpha-Trihydroxy-5beta-cholestan-26-oyl-CoA => (24E)-3alpha,7alpha,12alpha-Trihydroxy-5beta-cholest-24-enoyl-CoA. Reaction R08735 (ACOX2), as in step 1 of module M00862.
(12) (24E)-3alpha,7alpha,12alpha-Trihydroxy-5beta-cholest-24-enoyl-CoA => (24R,25R)-3alpha,7alpha,12alpha,24-Tetrahydroxy-5beta-cholestanoyl-CoA. Reaction R04813 (HSD17B4), as in step 2 of module M00862.
(13) (24R,25R)-3alpha,7alpha,12alpha,24-Tetrahydroxy-5beta-cholestanoyl-CoA => 3alpha,7alpha,12alpha-Trihydroxy-5beta-24-oxocholestanoyl-CoA. Reaction R04812 (HSD17B4), as in step 3 of module M00862.
(14) 3alpha,7alpha,12alpha-Trihydroxy-5beta-24-oxocholestanoyl-CoA => Choloyl-CoA. Reaction R03719 (SCP2), as in step 4 of module M00862.
(15) Choloyl-CoA => Cholic acid. Choloyl-CoA + H2O <=> Cholic acid + CoA (R07296, EC 3.1.2.27). Catalysed by bile acid-CoA:amino acid N-acyltransferase: BAAT (104283272); acyl-CoA thioesterase 8: ACOT8 (104293964).
(16) From the product of step 2: 7alpha-Hydroxycholest-4-en-3-one => 7alpha-Hydroxy-5beta-cholestan-3-one. 7alpha-Hydroxy-5beta-cholestan-3-one + NADP+ <=> 7alpha-Hydroxycholest-4-en-3-one + NADPH + H+ (R04817, EC 1.3.1.3). Catalysed by 3-oxo-5-beta-steroid 4-dehydrogenase: AKR1D1.
(17) 7alpha-Hydroxy-5beta-cholestan-3-one => 3alpha,7alpha-Dihydroxy-5beta-cholestane. Reaction R04818 or R04819. No gene is listed for this step.
(18) 3alpha,7alpha-Dihydroxy-5beta-cholestane => 3alpha,7alpha,26-Trihydroxy-5beta-cholestane. 3alpha,7alpha-Dihydroxy-5beta-cholestane + Oxygen + 2 H+ + 2 Reduced adrenal ferredoxin <=> 3alpha,7alpha,26-Trihydroxy-5beta-cholestane + H2O + 2 Oxidized adrenal ferredoxin (R04806, EC 1.14.15.15). Catalysed by cholestanetriol 26-monooxygenase: 104285520.
(19) 3alpha,7alpha,26-Trihydroxy-5beta-cholestane <=> 3alpha,7alpha-Dihydroxy-5beta-cholestan-26-al (R08758, EC 1.14.15.15). Catalysed by cholestanetriol 26-monooxygenase: 104285520.
(20) 3alpha,7alpha-Dihydroxy-5beta-cholestan-26-al => 3alpha,7alpha-Dihydroxy-5beta-cholestanate. 3alpha,7alpha-Dihydroxy-5beta-cholestan-26-al + Oxygen + 2 H+ + 2 Reduced adrenal ferredoxin <=> 3alpha,7alpha-Dihydroxy-5beta-cholestanate + H2O + 2 Oxidized adrenal ferredoxin (R08760, EC 1.14.15.15). Catalysed by cholestanetriol 26-monooxygenase: 104285520.
(21) 3alpha,7alpha-Dihydroxy-5beta-cholestanate => (25R)-3alpha,7alpha-Dihydroxy-5beta-cholestanoyl-CoA. Reaction R08738. No gene is listed for this step.
(22) (25R)-3alpha,7alpha-Dihydroxy-5beta-cholestanoyl-CoA <=> (25S)-3alpha,7alpha-Dihydroxy-5beta-cholestanoyl-CoA (R08739, EC 5.1.99.4). Catalysed by alpha-methylacyl-CoA racemase: AMACR.
(23) (25S)-3alpha,7alpha-Dihydroxy-5beta-cholestanoyl-CoA => (24E)-3alpha,7alpha-Dihydroxy-5beta-cholest-24-enoyl-CoA. Reaction R08740 (ACOX2), as in step 5 of module M00862.
(24) (24E)-3alpha,7alpha-Dihydroxy-5beta-cholest-24-enoyl-CoA => (24R,25R)-3alpha,7alpha,24-Trihydroxy-5beta-cholestanoyl-CoA. Reaction R04809 (HSD17B4), as in step 6 of module M00862.
(25) (24R,25R)-3alpha,7alpha,24-Trihydroxy-5beta-cholestanoyl-CoA => 3alpha,7alpha-Dihydroxy-5beta-24-oxocholestanoyl-CoA. Reaction R04810 (HSD17B4), as in step 7 of module M00862.
(26) 3alpha,7alpha-Dihydroxy-5beta-24-oxocholestanoyl-CoA => Chenodeoxycholoyl-CoA. Reaction R04811 (SCP2), as in step 8 of module M00862.
(27) Chenodeoxycholoyl-CoA => Chenodeoxycholate. Chenodeoxycholate + CoA <=> Chenodeoxycholoyl-CoA + H2O (R03974, EC 3.1.2.27). Catalysed by bile acid-CoA:amino acid N-acyltransferase: BAAT; acyl-CoA thioesterase 8: ACOT8.

Conjugated bile acid biosynthesis, cholate => taurocholate/glycocholate (module M00106, partly present):
(1) Cholic acid => Choloyl-CoA. Reaction R02794. No gene is listed for this step.
(2) Choloyl-CoA => Taurocholate. Choloyl-CoA + Taurine <=> CoA + Taurocholate (R03720, EC 2.3.1.65). Catalysed by bile acid-CoA:amino acid N-acyltransferase: BAAT.
(3) From the product of step 1: Choloyl-CoA => Glycocholate. Choloyl-CoA + Glycine <=> CoA + Glycocholate (R03718, EC 2.3.1.65). Catalysed by bile acid-CoA:amino acid N-acyltransferase: BAAT.

Further reactions:
Cholesterol => Cerebrosterol. Cholesterol + [Reduced NADPH---hemoprotein reductase] + Oxygen <=> Cerebrosterol + [Oxidized NADPH---hemoprotein reductase] + H2O (R07207, EC 1.14.14.25). Catalysed by cholesterol 24-hydroxylase: 104291789.
Cerebrosterol => (24S)-Cholest-5-ene-3beta,7alpha,24-triol. Cerebrosterol + [Reduced NADPH---hemoprotein reductase] + Oxygen <=> (24S)-Cholest-5-ene-3beta,7alpha,24-triol + [Oxidized NADPH---hemoprotein reductase] + H2O (R07208, EC 1.14.14.26). Catalysed by 24-hydroxycholesterol 7alpha-hydroxylase: 104286787.
(24S)-Cholest-5-ene-3beta,7alpha,24-triol => 7alpha,24-Dihydroxy-4-cholesten-3-one. (24S)-Cholest-5-ene-3beta,7alpha,24-triol + NAD+ <=> 7alpha,24-Dihydroxy-4-cholesten-3-one + NADH + H+ (R08721, EC 1.1.1.181). Catalysed by cholest-5-ene-3beta,7alpha-diol 3beta-dehydrogenase: HSD3B7.
Cholesterol => 25-Hydroxycholesterol. Cholesterol + Reduced acceptor + Oxygen <=> 25-Hydroxycholesterol + Acceptor + H2O (R07218, EC 1.14.99.38). Catalysed by cholesterol 25-hydroxylase: CH25H (104289713).
25-Hydroxycholesterol => Cholest-5-ene-3beta,7alpha,25-triol. 25-Hydroxycholesterol + [Reduced NADPH---hemoprotein reductase] + Oxygen <=> Cholest-5-ene-3beta,7alpha,25-triol + [Oxidized NADPH---hemoprotein reductase] + H2O (R07209, EC 1.14.14.29). Catalysed by 25/26-hydroxycholesterol 7alpha-hydroxylase: 104290658.
Cholest-5-ene-3beta,7alpha,25-triol => 7alpha,25-Dihydroxy-4-cholesten-3-one. Cholest-5-ene-3beta,7alpha,25-triol + NAD+ <=> 7alpha,25-Dihydroxy-4-cholesten-3-one + NADH + H+ (R08723, EC 1.1.1.181). Catalysed by cholest-5-ene-3beta,7alpha-diol 3beta-dehydrogenase: HSD3B7.
Cholesterol => Cholest-5-ene-3beta,26-diol. Cholesterol + Oxygen + 2 H+ + 2 Reduced adrenal ferredoxin <=> Cholest-5-ene-3beta,26-diol + H2O + 2 Oxidized adrenal ferredoxin (R08505, EC 1.14.15.15). Catalysed by cholestanetriol 26-monooxygenase: 104285520.
Cholest-5-ene-3beta,26-diol => 7alpha,27-Dihydroxycholesterol. Cholest-5-ene-3beta,26-diol + [Reduced NADPH---hemoprotein reductase] + Oxygen <=> 7alpha,27-Dihydroxycholesterol + [Oxidized NADPH---hemoprotein reductase] + H2O (R07372, EC 1.14.14.23, 1.14.14.29). Catalysed by cholesterol 7alpha-monooxygenase: 104293282; 25/26-hydroxycholesterol 7alpha-hydroxylase: 104290658.
7alpha,27-Dihydroxycholesterol => 7alpha,26-Dihydroxy-4-cholesten-3-one. 7alpha,27-Dihydroxycholesterol + NAD+ <=> 7alpha,26-Dihydroxy-4-cholesten-3-one + NADH + H+ (R08724, EC 1.1.1.181). Catalysed by cholest-5-ene-3beta,7alpha-diol 3beta-dehydrogenase: HSD3B7.
3beta-Hydroxy-5-cholestenoate => 3beta,7alpha-Dihydroxy-5-cholestenoate. 3beta-Hydroxy-5-cholestenoate + Oxygen + NADPH + H+ <=> 3beta,7alpha-Dihydroxy-5-cholestenoate + NADP+ + H2O (R08727, EC 1.14.14.29). Catalysed by 25/26-hydroxycholesterol 7alpha-hydroxylase: 104290658.
3beta,7alpha-Dihydroxy-5-cholestenoate => 7alpha-Hydroxy-3-oxo-4-cholestenoate. 3beta,7alpha-Dihydroxy-5-cholestenoate + NAD+ <=> 7alpha-Hydroxy-3-oxo-4-cholestenoate + NADH + H+ (R08728, EC 1.1.1.181). Catalysed by cholest-5-ene-3beta,7alpha-diol 3beta-dehydrogenase: HSD3B7.
3alpha,7alpha-Dihydroxy-5beta-cholestane => 3alpha,7alpha,12alpha-Trihydroxy-5beta-cholestane. 3alpha,7alpha-Dihydroxy-5beta-cholestane + [Reduced NADPH---hemoprotein reductase] + Oxygen <=> 3alpha,7alpha,12alpha-Trihydroxy-5beta-cholestane + [Oxidized NADPH---hemoprotein reductase] + H2O (R07204, EC 1.14.14.139). Catalysed by sterol 12-alpha-hydroxylase: 104282407.
Glycine + Chenodeoxycholoyl-CoA => Glycochenodeoxycholate. Chenodeoxycholoyl-CoA + Glycine <=> Glycochenodeoxycholate + CoA (R08744, EC 2.3.1.65). Catalysed by bile acid-CoA:amino acid N-acyltransferase: BAAT.
Taurine + Chenodeoxycholoyl-CoA => Taurochenodeoxycholate. Chenodeoxycholoyl-CoA + Taurine <=> Taurochenodeoxycholate + CoA (R08745, EC 2.3.1.65). Catalysed by bile acid-CoA:amino acid N-acyltransferase: BAAT.

Modules complete in this genome:
beta-Oxidation, peroxisome, tri/dihydroxycholestanoyl-CoA => choloyl/chenodeoxycholoyl-CoA (M00862)
